Proline biosynthesis in Salinisphaera LB1

Genome GCF_003177035.1 (Gammaproteobacteria); 3 of 4 orthologous groups present.

- ProB, Glutamate 5-kinase (COG0263; EC 2.7.2.11): SALB1_RS13795 (WP_255414405.1, 385 aa)
  L-glutamate + ATP = L-glutamyl 5-phosphate + ADP
- ProA, Gamma-glutamyl phosphate reductase (COG0014; EC 1.2.1.41): SALB1_RS09435 (WP_109993634.1, 430 aa)
  L-glutamate 5-semialdehyde + phosphate + NADP(+) = L-glutamyl 5-phosphate + NADPH + H(+)
- ProC, Pyrroline-5-carboxylate reductase (COG0345; EC 1.5.1.2): SALB1_RS00650 (WP_109992097.1, 274 aa)
  (1) L-proline + NAD(+) = (S)-1-pyrroline-5-carboxylate + NADH + 2 H(+). (2) L-proline + NADP(+) = (S)-1-pyrroline-5-carboxylate + NADPH + 2 H(+)
Not found in this genome: OCDMu (COG2423)
